AMP biosynthesis via salvage pathway in Natronomonas moolapensis 8.8.11

Class: Purine metabolism. Proteins placed by automatic annotation (unreviewed entries).

Sub-pathway: AMP from ADP
Step 1 of 1: adenylate kinase (EC 2.7.4.3). Genes: adk1 (Nmlp_3397, M1XLD6)
  AMP + ATP = 2 ADP [RHEA:12973]
